Organism: Hordeum vulgare
Source: MapMan bin assignment (PLAZA 5.0)

Methyltransferase (1):
Horvu_MOREX_6H01G126200

MapMan bin: RNA processing > organelle machinery > RNA modification > rRNA methylation
Identifier: 16.11.3.2
Parent bin: RNA processing > organelle machinery > RNA modification
Child terms with annotated genes: RNA processing > organelle machinery > RNA modification > rRNA methylation > rRNA methyltransferase (CMAL) (1)
